NAD salvage pathway V (PNC V cycle)

Organism: Glycine max
Source: SoyCyc table of 20230103 (computationally predicted pathway/genome database)

Reaction steps:
1. nicotinamide + H2O => ammonium + nicotinate (EC 3.5.1.19; NICOTINAMID-RXN)
   enzyme: nicotinamidase, encoded by Glyma.20G232900, Glyma.10G155400, Glyma.08G178700, Glyma.08G197900, Glyma.08G279200, Glyma.08G054300, Glyma.08G067600, Glyma.15G053800, Glyma.09G283200, Glyma.05G246300, Glyma.05G116700
   follows step 5
2. nicotinate + 5-phospho-α-D-ribose 1-diphosphate + ATP + H2O => β-nicotinate D-ribonucleotide + diphosphate + ADP + phosphate (EC 6.3.4.21; NICOTINATEPRIBOSYLTRANS-RXN)
   enzyme: nicotinate phosphoribosyltransferase, encoded by Glyma.17G172500, Glyma.01G187500, Glyma.11G054700, Glyma.05G094000
3. β-nicotinate D-ribonucleotide + ATP + H+ => nicotinate adenine dinucleotide + diphosphate (EC 2.7.7.18; NICONUCADENYLYLTRAN-RXN)
   enzyme: nicotinate-mononucleotide adenylyltransferase, encoded by Glyma.17G150300, Glyma.02G300600, Glyma.14G013400, Glyma.19G097900
4. ATP + nicotinate adenine dinucleotide + L-glutamine + H2O => H+ + L-glutamate + AMP + diphosphate + NAD+ (EC 6.3.5.1; NAD-SYNTH-GLN-RXN)
   enzyme: NAD+ synthetase, glutamine dependent, encoded by Glyma.17G110701, Glyma.08G025800, Glyma.05G219500
5. a [histone]-N6-acetyl-L-lysine + NAD+ + H2O => a [histone]-L-lysine + 2''-O-acetyl-ADP-ribose + nicotinamide (EC 2.3.1.286; RXN-15025)
   enzyme: protein acetyllysine N-acetyltransferase, encoded by Glyma.18G076300, Glyma.06G156000, Glyma.08G330200, Glyma.04G210000

Genes (26): Glyma.20G232900, Glyma.10G155400, Glyma.08G178700, Glyma.08G197900, Glyma.08G279200, Glyma.08G054300, Glyma.08G067600, Glyma.15G053800, Glyma.09G283200, Glyma.05G246300, Glyma.05G116700, Glyma.17G172500, Glyma.01G187500, Glyma.11G054700, Glyma.05G094000, Glyma.17G150300, Glyma.02G300600, Glyma.14G013400, Glyma.19G097900, Glyma.17G110701, Glyma.08G025800, Glyma.05G219500, Glyma.18G076300, Glyma.06G156000, Glyma.08G330200, Glyma.04G210000

Identifier: PWY3O-4107
Synonyms: Preiss-Handler pathway
Pathway class: NAD Biosynthesis
Linked pathways: β-nicotinate D-ribonucleotide -> NAD de novo biosynthesis II (from tryptophan) -> nicotinate riboside salvage pathway I; nicotinamide -> nicotinamide riboside salvage pathway II; NAD+ -> NAD salvage pathway IV (from nicotinamide riboside)
Evidence in the reference record: computational
References: PMID 11884393

Summary (from the reference record of this pathway):
Nicotinamide adenine dinucleotide (NAD) is an essential cofactor for cellular redox reactions and energy metabolism. NAD also has been shown to be an important substrate in a variety of biological processes, including transcriptional regulation, DNA repair, calcium-dependent signaling pathways, calorie-restriction-mediated life-span extension and age-associated diseases [PMID 12736687, 12648681]. NAD appears to affect these processes by regulating the Sir2p family of NAD-dependent deacetylases (Sirtuins) [PMID 12648681]. 

There are a number of pathways for NAD biosynthesis. In yeast and most other organisms, the two major pathways are de novo synthesis of NAD (the de novo pathway) and regeneration of NAD from its nicotinamide degradation products (the NAD salvage pathway) [PMID 12972620, 12648681]. NAD is synthesized de novo from tryptophan via kynurenine [PMID 12972620]. In this pathway tryptophan is converted to nicotinic acid mononucleotide (NAMN) in 6 enzymatic steps (catalyzed by Bna1-2p, and Bna4-7p) and one non-enzymatic step [PMID 12972620]. At NAMN the de novo pathway converges with the NAD salvage pathway and the last two steps to NAD are shared [PMID 12972620, 12648681]. In the yeast NAD salvage pathway, the vitamin precursors nicotinamide and nicotinic acid are converted to NAMN, the point of convergence with the de novo pathway [PMID 12648681]. The steps from nicotinic acid to NAD were elucidated by Preiss and Handler and are sometimes referred to as the Preiss-Handler pathway [PMID 13416279, 13563526]. Yeast can also import extracellular nicotinic acid into the cell by the permease Tna1p and then convert it into NAD via the Preiss-Handler pathway [PMID 12648681].

There are four additional pathways for synthesizing NAD in yeast: two salvage pathways from the vitamin precursor nicotinamide riboside (NR) and two salvage pathways from nicotinic acid riboside (NaR) [PMID 15137942, 17482543, 17914902]. Three of these salvage pathways converge first with the NAD salvage pathway and then with the de novo pathway, while the fourth, the NR salvage pathway I, is independent of both of these pathways. In the NR salvage pathway I, NR is phosphorylated to nicotinamide mononucleotide by the kinase Nrk1p, and then adenylated to NAD by Nma1p or Nma2p [PMID 15137942]. Bacteria such as Haemophilus influenza that lack the enzymes of the de novo and Preiss-Handler pathway can synthesize NAD from NR and nicotinamide mononucleotide as well [PMID 15137942]. Humans also appear to have this NR salvage pathway [PMID 15137942]. Yeast have a second NR salvage pathway (NR salvage pathway II) that is independent of Nrk1p; in NR salvage pathway II NR is split into a ribosyl product and nicotinamide, which is subsequently converted to NAD via enzymes of the NAD salvage pathway and de novo pathway [PMID 17482543]. The initial steps in the two NaR salvage pathways are similar to those of the NR salvage pathways and are catalyzed by the same enzymes; Nrk1p catalyzes the first step in the NR and NaR salvage pathways I and Urh1p and Pnp1p catalyze the first steps of the NR and NaR salvage pathways II [PMID 17914902].
